Clusters of the STRING functional association network
Organism: Priestia flexa

Ammonia-lyase activity: sdaAB, sdaAA, ilvA, dsdA, AQX56127.1
Ribosome: rpsI, rplM, rplQ, rpsK, rpsM, rpmJ, secY, rplO, rpmD, rpsE, rplR, rplF, rpsH, rplE, rplX, rplN, rpsQ, rpmC, rplP, rpsC, rplV, rpsS, rplB, rplW, rplD, rplC, rpsJ, fusA, rpsG, rpsL, rplL, rplJ, rplA, rplK, rpsF, rpsR, rplI, rpsD, rplU, rpmA, rpsP, rplS, rpsB, rpsO
NlpA lipoprotein, and Methionine transport: AQX53095.1, AQX53096.1, AQX53097.1, AQX54432.1, metN-2, AQX54434.1
Ribosome: rpsI, rplM, rplQ, rpsK, rpsM, secY, rplO, rpmD, rpsE, rplR, rplF, rpsH, rplE, rplX, rplN, rpsQ, rpmC, rplP, rpsC, rplV, rpsS, rplB, rplW, rplD, rplC, rpsJ, fusA, rpsG, rpsL, rplL, rplJ, rplA, rplK, rpsD, rpsB, rpsO
Mixed, incl. Phenylalanine, tyrosine and tryptophan biosynthesis, and Histidine biosynthesis: folK, folB, folP, pabC, pabA, AQX52938.1, hslO, ftsH, hpt, tilS, AQX53251.1, AQX53252.1, AQX53253.1, hprK, lgt, AQX53256.1, ppaX, AQX53258.1, hisZ, hisG, hisD, hisB, hisH, hisA, hisF, hisI, AQX53269.1, rapZ, AQX53271.1, whiA, AQX53273.1, aroF, hisJ, AQX53619.1, pheA, AQX53907.1, folE, mtrB, AQX53910.1, menG, hepT, aroC, aroB, trpE, trpD, trpC, trpF, trpB, trpA, hisC, AQX53924.1, AQX54155.1, AQX54375.1, aroF-2, aroC-2, AQX54529.1, aroA, AQX54652.1, AQX55232.1, aroK
Phenylalanine, tyrosine and tryptophan biosynthesis, and Tetrahydrofolate biosynthetic process: folK, folB, folP, pabC, pabA, AQX52938.1, hslO, ftsH, hpt, tilS, aroF, AQX53619.1, pheA, AQX53907.1, folE, mtrB, AQX53910.1, menG, hepT, aroC, aroB, trpE, trpD, trpC, trpF, trpB, trpA, hisC, AQX53924.1, AQX54155.1, aroF-2, aroC-2, AQX54529.1, aroA, aroK
Phenylalanine, tyrosine and tryptophan biosynthesis, and Tetrahydrofolate biosynthetic process: folK, folB, folP, pabC, pabA, AQX52938.1, hslO, ftsH, hpt, tilS, aroF, AQX53619.1, pheA, folE, aroC, aroB, trpE, trpD, trpC, trpF, trpB, trpA, hisC, AQX53924.1, AQX54155.1, aroF-2, aroC-2, AQX54529.1, aroA, aroK
Phenylalanine, tyrosine and tryptophan biosynthesis: pabA, aroF, AQX53619.1, pheA, aroC, aroB, trpE, trpD, trpC, trpF, trpB, trpA, hisC, AQX53924.1, AQX54155.1, aroF-2, aroC-2, AQX54529.1, aroA, aroK
Phenylalanine, tyrosine and tryptophan biosynthesis: aroF, AQX53619.1, pheA, aroC, aroB, hisC, AQX53924.1, AQX54155.1, aroF-2, aroC-2, AQX54529.1, aroA, aroK
Chorismate metabolic process: aroF, aroC, aroF-2, aroC-2, aroA
Novobiocin biosynthesis, and ACT domain: AQX53619.1, pheA, hisC, AQX53924.1, AQX54155.1, AQX54529.1
rRNA-binding, and Elongation factor G C-terminus: rpsK, rpsM, secY, rplO, rpmD, rpsE, rplR, rplF, rpsH, rplE, rplX, rplN, rpsQ, rpmC, rplP, rpsC, rplV, rpsS, rplB, rplW, rplD, rplC, rpsJ, fusA, rpsG, rpsL, rpsD, rpsB, rpsO
Tryptophan biosynthesis: pabA, trpE, trpD, trpC, trpF, trpB, trpA
Tetrahydrofolate biosynthetic process: folK, folB, folP, pabC, AQX52938.1, folE
Small ribosomal subunit, and rRNA-binding: rpsK, rpsM, rpsE, rpsH, rpsQ, rpsC, rpsS, rplD, rpsJ, rpsG, rpsL, rpsD
Mixed, incl. DNA condensation, and Polyprenyl synthetase: AQX53907.1, mtrB, AQX53910.1, menG, hepT
Mixed, incl. Histidine biosynthesis, and Putative adhesin: AQX53251.1, AQX53252.1, AQX53253.1, hprK, lgt, AQX53256.1, ppaX, AQX53258.1, hisZ, hisG, hisD, hisB, hisH, hisA, hisF, hisI, AQX53269.1, rapZ, AQX53271.1, whiA, AQX53273.1, hisJ, AQX54375.1, AQX54652.1, AQX55232.1
Mixed, incl. Histidine biosynthesis, and Putative adhesin: AQX53251.1, AQX53252.1, AQX53253.1, hprK, lgt, AQX53256.1, ppaX, AQX53258.1, hisZ, hisG, hisD, hisB, hisH, hisA, hisF, hisI, hisJ, AQX54375.1, AQX54652.1, AQX55232.1
Histidine biosynthesis: hisZ, hisG, hisD, hisB, hisH, hisA, hisF, hisI, hisJ, AQX54375.1, AQX55232.1
Histidine biosynthesis: hisB, hisH, hisA, hisF, hisI
Mixed, incl. Small ribosomal subunit, and mRNA binding: rpsK, rpsE, rpsH, rpsQ, rpsC, rpsS, rpsG
Mixed, incl. Putative adhesin, and Inorganic diphosphatase activity: AQX53251.1, AQX53252.1, AQX53253.1, hprK, lgt, ppaX, AQX53258.1
Mixed, incl. Regulation of RNA stability, and PTS HPr component phosphorylation site: AQX53269.1, rapZ, AQX53271.1, whiA, AQX53273.1
Ribonucleoside monophosphate metabolic process, and Nucleobase metabolic process: guaB, purA, glyA, gcvH, BC359_04325, apt, gcvT, gcvPA, gcvPB, AQX53828.1, preA, hydA, pyrR, AQX53979.1, pyrB, pyrC, carA, carB, pyrK, pyrD, pyrF, pyrE, gmk, AQX54148.1, thyA, AQX54218.1, AQX54521.1, BC359_09535, AQX54881.1, pucL, uraH, AQX54953.1, folD, allB, fhs, AQX55260.1, xpt, AQX55413.1, AQX55487.1, argF, carB-2, carA-2, purD, purH, purN, purM, purF, purL, purQ, purS, purC, purB, purK, purE, AQX56291.1, guaA
Purine ribonucleoside monophosphate metabolic process, and Glycine metabolic process: guaB, purA, glyA, gcvH, BC359_04325, apt, gcvT, gcvPA, gcvPB, gmk, thyA, AQX54218.1, folD, fhs, AQX55260.1, xpt, AQX55487.1, purD, purH, purN, purM, purF, purL, purQ, purS, purC, purB, purK, purE, AQX56291.1, guaA
Purine ribonucleoside monophosphate metabolic process: guaB, purA, apt, gmk, AQX55260.1, xpt, AQX55487.1, purD, purH, purN, purM, purF, purL, purQ, purS, purC, purB, purK, purE, guaA
De novo IMP biosynthetic process: purD, purH, purN, purM, purF, purL, purQ, purS, purC, purB, purK, purE
Phosphoribosylformylglycinamidine synthase activity, and AIR synthase related protein, C-terminal domain: purN, purM, purL, purQ, purS
GMP metabolic process, and AMP metabolic process: guaB, purA, apt, gmk, AQX55487.1, guaA
Glycine metabolic process, and Tetrahydrofolate interconversion: glyA, gcvH, BC359_04325, gcvT, gcvPA, gcvPB, thyA, AQX54218.1, folD, fhs
Glycine catabolic process: glyA, gcvH, gcvT, gcvPA, gcvPB
Pyrimidine biosynthesis, and Allantoin metabolic process: AQX53828.1, preA, hydA, pyrR, AQX53979.1, pyrB, pyrC, carA, carB, pyrK, pyrD, pyrF, pyrE, AQX54148.1, AQX54521.1, BC359_09535, AQX54881.1, pucL, uraH, AQX54953.1, allB, argF, carB-2, carA-2
Pyrimidine biosynthesis, and Uracil phosphoribosyltransferase activity: pyrR, AQX53979.1, pyrB, pyrC, carA, carB, pyrK, pyrD, pyrF, pyrE, argF, carB-2, carA-2
De novo UMP biosynthetic process: pyrC, pyrK, pyrD, pyrF, pyrE
Carbamoyl-phosphate synthase (glutamine-hydrolyzing) activity, and Aspartate/ornithine carbamoyltransferase, Asp/Orn binding domain: pyrB, carA, carB, argF, carB-2, carA-2
Allantoin metabolic process, and Purine metabolism: AQX54148.1, BC359_09535, AQX54881.1, pucL, uraH, allB
Pyrimidine metabolism: tmk, AQX52991.1, tdk, upp, udk, AQX53683.1, AQX53854.1, deoD, AQX54628.1, AQX54963.1
Phosphorylase superfamily, and Nucleotidase activity: AQX52991.1, AQX53854.1, deoD, AQX54628.1, AQX54963.1
Styrene degradation, and Asparagine metabolic process: AQX53893.1, AQX54147.1, AQX55020.1, aspA, AQX55613.1, asnB, AQX56140.1
Arginine and proline metabolism, and Arginine biosynthesis: proB, speE, speB, AQX53245.1, pruA, putP, AQX53297.1, argG, argH, speH, AQX56406.1, AQX53821.1, AQX53822.1, proI, AQX54157.1, AQX54204.1, AQX54234.1, proA, proB-2, proC-2, proC-3, putP-2, AQX55347.1, AQX55410.1, argD, argB, argJ, argC, rocD, pruA-2, AQX55976.1, AQX55977.1, AQX55978.1, AQX56094.1, AQX56095.1, AQX56096.1, AQX56542.1, AQX56545.1, AQX56296.1, rocF
